# RNA processing > RNA modification > mRNA methylation > N6-methylated AMP degradation > N6-methylated-AMP deaminase (MAPDA/ADAL)

Organism: Secale cereale
Source: MapMan bin assignment (PLAZA 5.0)

Genes assigned to this bin (2):
- GWHGASIY006749
- GWHGASIY042272

Identifier: 16.5.8.4.1
Parent bin: RNA processing > RNA modification > mRNA methylation > N6-methylated AMP degradation
